One subsystem of AGORA2 Clostridium senegalense JC122, a genome-scale metabolic model of Clostridium senegalense JC122, version 2.01: 161 reactions and 16 genes.

1. 1-tetradecanoyl-sn-glycerol 3-phosphate O-acyltransferase (n-C12:0), EC 2.3.1.51
   1-acyl-sn-glycerol 3-phosphate(2-) + Dodecanoyl-ACP (n-C12:0ACP) => acyl carrier protein + 1,2-didodecanoyl-sn-glycerol 3-phosphate  (cytosol)
   Genes: CSGHG_RS17475 or CSGHG_RS07155

2. 2-methylbutanoyl-CoA[acyl-carrier-protein] transferase, EC 2.3.1.180
   2-methylbutanoyl-CoA(4-) + acyl carrier protein <=> 2-methylbutanoyl-ACP,2-methylbutyryl-ACP + CoA  (cytosol)
   Genes: CSGHG_RS17185

3. 14-methyl-hexa-decanoyl-ACP[acyl-carrier-protein] transferase, EC 2.3.1.180
   14-methyl-hexa-decanoyl-ACP + CoA <=> acyl carrier protein + fa12coa,Anteiso-C17:0 CoA Anteisoheptadecanoyl-CoA  (cytosol)
   Genes: CSGHG_RS17185

4. 12-methyl-tetra-decanoyl-ACP[acyl-carrier-protein] transferase, EC 2.3.1.180
   12-methyl-tetra-decanoyl-ACP + CoA <=> acyl carrier protein + fa4coa,Anteiso-C15:0 CoA Anteisopentadecanoyl-CoA  (cytosol)
   Genes: CSGHG_RS17185

5. 2-methylpropionyl-CoA[acyl-carrier-protein] transferase, EC 2.3.1.180
   acyl carrier protein + isobutyryl-CoA(4-) <=> 2-methylpropionyl-ACP,isobutyryl-ACP + CoA  (cytosol)
   Genes: CSGHG_RS17185

6. 14-methyl-pentadecanoyl-ACP[acyl-carrier-protein] transferase, EC 2.3.1.180
   14-methyl-pentadecanoyl-ACP + CoA <=> acyl carrier protein + fa6coa,Iso-C16:0 CoA Isohexadecanoyl-CoA  (cytosol)
   Genes: CSGHG_RS17185

7. 15-methyl-hexa-decanoyl-ACP[acyl-carrier-protein] transferase, EC 2.3.1.180
   15-methyl-hexa-decanoyl-ACP + CoA <=> acyl carrier protein + fa11coa, Iso-C17:0 CoA Isoheptadecanoyl-CoA  (cytosol)
   Genes: CSGHG_RS17185

8. 13-methyl-tetra-decanoyl-ACP[acyl-carrier-protein] transferase, EC 2.3.1.180
   13-methyl-tetra-decanoyl-ACP + CoA <=> acyl carrier protein + fa3coa,Iso-C15:0 CoA Isopentadecanoyl-CoA  (cytosol)
   Genes: CSGHG_RS17185

9. 12-methyl-tridecanoyl-ACP[acyl-carrier-protein] transferase, EC 2.3.1.180
   12-methyl-tridecanoyl-ACP + CoA <=> acyl carrier protein + fa1coa,Iso-C14:0 CoA Isotetradecanoyl-CoA  (cytosol)
   Genes: CSGHG_RS17185

10. 3-methylbutanoyl-CoA[acyl-carrier-protein] transferase, EC 2.3.1.180
   acyl carrier protein + Isovaleryl-CoA <=> 3-methylbutanoyl-ACP,isovaleryl-ACP + CoA  (cytosol)
   Genes: CSGHG_RS17185

11. hexadecanoyl-ACP[acyl-carrier-protein] transferase, EC 2.3.1.180
   CoA + Palmitoyl-ACP (n-C16:0ACP) <=> acyl carrier protein + Palmitoyl-CoA (n-C16:0CoA)  (cytosol)
   Genes: CSGHG_RS17185

12. stearyl-ACP[acyl-carrier-protein] transferase, EC 2.3.1.180
   CoA + Octadecanoyl-ACP (n-C18:0ACP) <=> acyl carrier protein + Stearoyl-CoA (n-C18:0CoA)  (cytosol)
   Genes: CSGHG_RS17185

13. tetradecanoyl-ACP[acyl-carrier-protein] transferase, EC 2.3.1.180
   CoA + Myristoyl-ACP (n-C14:0ACP) <=> acyl carrier protein + Tetradecanoyl-CoA (n-C14:0CoA)  (cytosol)
   Genes: CSGHG_RS17185

14. myristoyl-1-acylglycerol-3-phosphate O-acyltransferase, EC 2.3.1.51
   1-tetradecanoyl-sn-glycerol 3-phosphate + Tetradecanoyl-CoA (n-C14:0CoA) => CoA + 1,2-ditetradecanoyl-sn-glycerol 3-phosphate  (cytosol)
   Genes: CSGHG_RS17475 or CSGHG_RS07155

15. CDP-diacylglycerol synthetase (n-C14:0), EC 2.7.7.41
   CTP + H+ + 1,2-ditetradecanoyl-sn-glycerol 3-phosphate => CDP-1,2-ditetradecanoylglycerol + Diphosphate  (cytosol)
   Genes: CSGHG_RS03470

16. Phosphatidylglycerol synthase (n-C14:0), EC 2.7.8.5
   CDP-1,2-ditetradecanoylglycerol + Glycerol 3-phosphate => CMP + H+ + Phosphatidylglycerophosphate (ditetradecanoyl, n-C14:0)  (cytosol)
   Genes: CSGHG_RS03355

17. phosphatidylglycerol phosphate phosphatase (n-C14:0), EC 3.1.3.27
   H2O + Phosphatidylglycerophosphate (ditetradecanoyl, n-C14:0) => Phosphatidylglycerol (ditetradecanoyl, n-C14:0) + phosphate  (cytosol)
   Genes: CSGHG_RS10815

18. myristoyl-cardiolipin synthase, EC 2.7.8.-
   2 Phosphatidylglycerol (ditetradecanoyl, n-C14:0) <=> cardiolipin (tetratetradecanoyl, n-C14:0) + Glycerol  (cytosol)
   Genes: CSGHG_RS17950 or CSGHG_RS07955

19. palmitoyl-cardiolipin synthase, EC 2.7.8.-
   2 Phosphatidylglycerol (dihexadecanoyl, n-C16:0) <=> cardiolipin (tetrahexadecanoyl, n-C16:0) + Glycerol  (cytosol)
   Genes: CSGHG_RS07955 or CSGHG_RS17950

20. stearoyl-cardiolipin synthase, EC 2.7.8.-
   2 Phosphatidylglycerol (dioctadecanoyl, n-C18:0) <=> cardiolipin (tetraoctadecanoyl, n-C18:0) + Glycerol  (cytosol)
   Genes: CSGHG_RS07955 or CSGHG_RS17950

21. anteisopentadecanoyl-cardiolipin synthase, EC 2.7.8.-
   2 Phosphatidylglycerol (12-methyl-tetradecanoyl, anteiso-C15) <=> cardiolipin (12-methyl-tetradecanoyl, anteiso-C15) + Glycerol  (cytosol)
   Genes: CSGHG_RS17950 or CSGHG_RS07955

22. anteisoheptadecanoyl-cardiolipin synthase, EC 2.7.8.-
   2 Phosphatidylglycerol (14-methyl-hexadecanoyl, anteiso-C17) <=> cardiolipin (14-methyl-hexadecanoyl, anteiso-C17) + Glycerol  (cytosol)
   Genes: CSGHG_RS07955 or CSGHG_RS17950

23. isotetradecanoyl-cardiolipin synthase, EC 2.7.8.-
   2 Phosphatidylglycerol (12-methyltridecanoyl, iso-C14) <=> cardiolipin (12-methyl-tridecanoyl, iso-C14) + Glycerol  (cytosol)
   Genes: CSGHG_RS17950 or CSGHG_RS07955

24. isopentadecanoyl-cardiolipin synthase, EC 2.7.8.-
   2 Phosphatidylglycerol (13-methyltetradecanoyl, iso-C15) <=> cardiolipin (13-methyl-tetradecanoyl, iso-C15) + Glycerol  (cytosol)
   Genes: CSGHG_RS07955 or CSGHG_RS17950

25. isohexadecanoyl-cardiolipin synthase, EC 2.7.8.-
   2 Phosphatidylglycerol (14-methylpentadecanoyl, iso-C16) <=> cardiolipin (14-methyl-pentadecanoyl, iso-C16) + Glycerol  (cytosol)
   Genes: CSGHG_RS17950 or CSGHG_RS07955

26. isoheptadecanoyl-cardiolipin synthase, EC 2.7.8.-
   2 Phosphatidylglycerol (15-methyl-hexadecanoyl, iso-C17) <=> cardiolipin (15-methyl-hexadecanoyl, iso-C17) + Glycerol  (cytosol)
   Genes: CSGHG_RS07955 or CSGHG_RS17950

27. Glycerol Kinase, EC 2.7.1.30
   ATP + Glycerol => ADP + Glycerol 3-phosphate + H+  (cytosol)
   Genes: CSGHG_RS17015

28. anteisoheptadecanoyl-glycerol-3-phosphate O-acyltransferase, EC 2.3.1.15
   fa12coa,Anteiso-C17:0 CoA Anteisoheptadecanoyl-CoA + Glycerol 3-phosphate => 1-anteisoheptadecanoyl-sn-glycerol 3-phosphate (14-methyl-hexadecanoyl, anteiso-C17) + CoA  (cytosol)

29. anteisoheptadecanoyl-1-acylglycerol-3-phosphate O-acyltransferase, EC 2.3.1.51
   1-anteisoheptadecanoyl-sn-glycerol 3-phosphate (14-methyl-hexadecanoyl, anteiso-C17) + fa12coa,Anteiso-C17:0 CoA Anteisoheptadecanoyl-CoA => CoA + 1,2-dianteisoheptadecanoyl-sn-glycerol 3-phosphate (14-methyl-hexadecanoyl, anteiso-C17)  (cytosol)
   Genes: CSGHG_RS17475 or CSGHG_RS07155

30. anteisoheptadecanoyl-phosphatidate cytidylyltransferase, EC 2.7.7.41
   CTP + H+ + 1,2-dianteisoheptadecanoyl-sn-glycerol 3-phosphate (14-methyl-hexadecanoyl, anteiso-C17) => CDP-1,2-dianteisoheptadecanoylglycerol (14-methyl-hexadecanoyl, anteiso-C17) + Diphosphate  (cytosol)
   Genes: CSGHG_RS03470

31. anteisoheptadecanoyl-CDPdiacylglycerolsn-glycerol-3-phosphate 3-phosphatidyltransferase, EC 2.7.8.5
   CDP-1,2-dianteisoheptadecanoylglycerol (14-methyl-hexadecanoyl, anteiso-C17) + Glycerol 3-phosphate => CMP + H+ + Phosphatidylglycerophosphate (14-methyl-hexadecanoyl, anteiso-C17)  (cytosol)
   Genes: CSGHG_RS03355

32. anteisoheptadecanoyl-Phosphatidylglycerophosphate phosphohydrolase, EC 3.1.3.27
   H2O + Phosphatidylglycerophosphate (14-methyl-hexadecanoyl, anteiso-C17) => Phosphatidylglycerol (14-methyl-hexadecanoyl, anteiso-C17) + phosphate  (cytosol)
   Genes: CSGHG_RS10815

33. anteisoheptadecanoyl-CDPdiacylglycerol-serine O-phosphatidyltransferase, EC 2.7.8.8
   CDP-1,2-dianteisoheptadecanoylglycerol (14-methyl-hexadecanoyl, anteiso-C17) + L-serine => CMP + H+ + Phosphatidylserine (14-methyl-hexadecanoyl, anteiso-C17)  (cytosol)
   Genes: CSGHG_RS08965

34. anteisoheptadecanoyl-phosphatidylserine decarboxylase, EC 4.1.1.65
   H+ + Phosphatidylserine (14-methyl-hexadecanoyl, anteiso-C17) => CO2 + Phosphatidylethanolamine (14-methyl-hexadecanoyl, anteiso-C17)  (cytosol)

35. anteisoheptadecanoyl-phosphatidic acid phosphatase, EC 3.1.3.4
   H2O + 1,2-dianteisoheptadecanoyl-sn-glycerol 3-phosphate (14-methyl-hexadecanoyl, anteiso-C17) => 1,2-Dianteisoheptadecanoyl-sn-glycerol + phosphate  (cytosol)

36. anteisoheptadecanoyl-UDP-glucosyltransferase (monoglucosyl)
   1,2-Dianteisoheptadecanoyl-sn-glycerol + UDPglucose <=> H+ + Monoglucosyl-1,2 dianteisoheptadecanoylglycerol + UDP  (cytosol)

37. anteisoheptadecanoyl-UDP-glucosyltransferase (diglucosyl)
   Monoglucosyl-1,2 dianteisoheptadecanoylglycerol + UDPglucose <=> Diglucosyl-1,2 dianteisoheptadecanoylglycerol + H+ + UDP  (cytosol)

38. anteisoheptadecanoyl-Diacylglycerol kinase, EC 2.7.1.107
   1,2-Dianteisoheptadecanoyl-sn-glycerol + ATP => ADP + H+ + 1,2-dianteisoheptadecanoyl-sn-glycerol 3-phosphate (14-methyl-hexadecanoyl, anteiso-C17)  (cytosol)
   Genes: CSGHG_RS03015

39. isoheptadecanoyl-glycerol-3-phosphate O-acyltransferase, EC 2.3.1.15
   Glycerol 3-phosphate + fa11coa, Iso-C17:0 CoA Isoheptadecanoyl-CoA => 1-isoheptadecanoyl-sn-glycerol 3-phosphate (15-methyl-hexadecanoyl, iso-C17) + CoA  (cytosol)

40. isoheptadecanoyl-1-acylglycerol-3-phosphate O-acyltransferase, EC 2.3.1.51
   1-isoheptadecanoyl-sn-glycerol 3-phosphate (15-methyl-hexadecanoyl, iso-C17) + fa11coa, Iso-C17:0 CoA Isoheptadecanoyl-CoA => CoA + 1,2-diisoheptadecanoyl-sn-glycerol 3-phosphate (15-methyl-hexadecanoyl, iso-C17)  (cytosol)
   Genes: CSGHG_RS17475 or CSGHG_RS07155

41. isoheptadecanoyl-phosphatidate cytidylyltransferase, EC 2.7.7.41
   CTP + H+ + 1,2-diisoheptadecanoyl-sn-glycerol 3-phosphate (15-methyl-hexadecanoyl, iso-C17) => CDP-1,2-diisoheptadecanoylglycerol (15-methyl-hexadecanoyl, iso-C17) + Diphosphate  (cytosol)
   Genes: CSGHG_RS03470

42. isoheptadecanoyl-CDPdiacylglycerolsn-glycerol-3-phosphate 3-phosphatidyltransferase, EC 2.7.8.5
   CDP-1,2-diisoheptadecanoylglycerol (15-methyl-hexadecanoyl, iso-C17) + Glycerol 3-phosphate => CMP + H+ + Phosphatidylglycerophosphate (15-methyl-hexadecanoyl, iso-C17)  (cytosol)
   Genes: CSGHG_RS03355

43. isoheptadecanoyl-Phosphatidylglycerophosphate phosphohydrolase, EC 3.1.3.27
   H2O + Phosphatidylglycerophosphate (15-methyl-hexadecanoyl, iso-C17) => Phosphatidylglycerol (15-methyl-hexadecanoyl, iso-C17) + phosphate  (cytosol)
   Genes: CSGHG_RS10815

44. isoheptadecanoyl-CDPdiacylglycerol-serine O-phosphatidyltransferase, EC 2.7.8.8
   CDP-1,2-diisoheptadecanoylglycerol (15-methyl-hexadecanoyl, iso-C17) + L-serine => CMP + H+ + Phosphatidylserine (15-methyl-hexadecanoyl, iso-C17)  (cytosol)
   Genes: CSGHG_RS08965

45. isoheptadecanoyl-phosphatidylserine decarboxylase, EC 4.1.1.65
   H+ + Phosphatidylserine (15-methyl-hexadecanoyl, iso-C17) => CO2 + Phosphatidylethanolamine (15-methyl-hexadecanoyl, iso-C17)  (cytosol)

46. isoheptadecanoyl-phosphatidic acid phosphatase, EC 3.1.3.4
   H2O + 1,2-diisoheptadecanoyl-sn-glycerol 3-phosphate (15-methyl-hexadecanoyl, iso-C17) => 1,2-Diisoheptadecanoyl-sn-glycerol + phosphate  (cytosol)

47. isoheptadecanoyl-Diacylglycerol kinase, EC 2.7.1.107
   1,2-Diisoheptadecanoyl-sn-glycerol + ATP => ADP + H+ + 1,2-diisoheptadecanoyl-sn-glycerol 3-phosphate (15-methyl-hexadecanoyl, iso-C17)  (cytosol)
   Genes: CSGHG_RS03015

48. glycerol-3-phosphate cytidylyltransferase, EC 2.7.7.39
   CTP + Glycerol 3-phosphate + H+ => CDPglycerol + Diphosphate  (cytosol)

49. Glycerol-3-Phosphate Dehydrogenase (NAD), EC 1.1.1.94
   Glycerol 3-phosphate + NAD+ <=> Dihydroxyacetone phosphate + H+ + NADH  (cytosol)
   Genes: CSGHG_RS03880

50. glycerol-3-phosphate dehydrogenase (NADP), EC 1.1.1.94
   Glycerol 3-phosphate + NADP+ => Dihydroxyacetone phosphate + H+ + NADPH  (cytosol)
   Genes: CSGHG_RS03880

51. Phosphatidylglycerol synthase (n-C12:0), EC 2.7.8.5
   CDP-1,2-didodecanoylglycerol + Glycerol 3-phosphate => CMP + H+ + Phosphatidylglycerophosphate (didodecanoyl, n-C12:0)  (cytosol)
   Genes: CSGHG_RS03355

52. phosphatidylglycerol phosphate phosphatase (n-C14:0), EC 3.1.3.27
   H2O + Phosphatidylglycerophosphate (didodecanoyl, n-C12:0) => Phosphatidylglycerol (didodecanoyl, n-C12:0) + phosphate  (cytosol)
   Genes: CSGHG_RS10815

53. Phosphatidylglycerol synthase (n-C14:1), EC 2.7.8.5
   CDP-1,2-ditetradec-7-enoylglycerol + Glycerol 3-phosphate => CMP + H+ + Phosphatidylglycerophosphate (ditetradec-7-enoyl, n-C14:1)  (cytosol)
   Genes: CSGHG_RS03355

54. phosphatidylglycerol phosphate phosphatase (n-C14:1), EC 3.1.3.27
   H2O + Phosphatidylglycerophosphate (ditetradec-7-enoyl, n-C14:1) => Phosphatidylglycerol (ditetradec-7-enoyl, n-C14:1) + phosphate  (cytosol)
   Genes: CSGHG_RS10815

55. Phosphatidylglycerol synthase (n-C16:0), EC 2.7.8.5
   CDP-1,2-dihexadecanoylglycerol + Glycerol 3-phosphate => CMP + H+ + Phosphatidylglycerophosphate (dihexadecanoyl, n-C16:0)  (cytosol)
   Genes: CSGHG_RS03355

56. phosphatidylglycerol phosphate phosphatase (n-C16:0), EC 3.1.3.27
   H2O + Phosphatidylglycerophosphate (dihexadecanoyl, n-C16:0) => Phosphatidylglycerol (dihexadecanoyl, n-C16:0) + phosphate  (cytosol)
   Genes: CSGHG_RS10815

57. Phosphatidylglycerol synthase (n-C16:1), EC 2.7.8.5
   CDP-1,2-dihexadec-9-enoylglycerol + Glycerol 3-phosphate => CMP + H+ + Phosphatidylglycerophosphate (dihexadec-9-enoyl, n-C16:1)  (cytosol)
   Genes: CSGHG_RS03355

58. phosphatidylglycerol phosphate phosphatase (n-C16:1), EC 3.1.3.27
   H2O + Phosphatidylglycerophosphate (dihexadec-9-enoyl, n-C16:1) => Phosphatidylglycerol (dihexadec-9-enoyl, n-C16:1) + phosphate  (cytosol)
   Genes: CSGHG_RS10815

59. Phosphatidylglycerol synthase (n-C18:0), EC 2.7.8.5
   CDP-1,2-dioctadecanoylglycerol + Glycerol 3-phosphate => CMP + H+ + Phosphatidylglycerophosphate (dioctadecanoyl, n-C18:0)  (cytosol)
   Genes: CSGHG_RS03355

60. phosphatidylglycerol phosphate phosphatase (n-C18:0), EC 3.1.3.27
   H2O + Phosphatidylglycerophosphate (dioctadecanoyl, n-C18:0) => Phosphatidylglycerol (dioctadecanoyl, n-C18:0) + phosphate  (cytosol)
   Genes: CSGHG_RS10815

61. Phosphatidylglycerol synthase (n-C18:1), EC 2.7.8.5
   CDP-1,2-dioctadec-11-enoylglycerol + Glycerol 3-phosphate => CMP + H+ + Phosphatidylglycerophosphate (dioctadec-11-enoyl, n-C18:1)  (cytosol)
   Genes: CSGHG_RS03355

62. phosphatidylglycerol phosphate phosphatase (n-C18:1), EC 3.1.3.27
   H2O + Phosphatidylglycerophosphate (dioctadec-11-enoyl, n-C18:1) => Phosphatidylglycerol (dioctadec-11-enoyl, n-C18:1) + phosphate  (cytosol)
   Genes: CSGHG_RS10815

63. anteisopentadecanoyl-CDPdiacylglycerolsn-glycerol-3-phosphate 3-phosphatidyltransferase, EC 2.7.8.5
   CDP-1,2-dianteisopentadecanoylglycerol (12-methyl-tetradecanoyl, anteiso-C15) + Glycerol 3-phosphate => CMP + H+ + Phosphatidylglycerophosphate (12-methyl-tetradecanoyl, anteiso-C15)  (cytosol)
   Genes: CSGHG_RS03355

64. anteisopentadecanoyl-Phosphatidylglycerophosphate phosphohydrolase, EC 3.1.3.27
   H2O + Phosphatidylglycerophosphate (12-methyl-tetradecanoyl, anteiso-C15) => Phosphatidylglycerol (12-methyl-tetradecanoyl, anteiso-C15) + phosphate  (cytosol)
   Genes: CSGHG_RS10815

65. isotetradecanoyl-CDPdiacylglycerolsn-glycerol-3-phosphate 3-phosphatidyltransferase, EC 2.7.8.5
   CDP-1,2-diisotetradecanoylglycerol (12-methyl-tridecanoyl, iso-C14) + Glycerol 3-phosphate => CMP + H+ + Phosphatidylglycerophosphate (12-methyltridecanoyl, iso-C14)  (cytosol)
   Genes: CSGHG_RS03355

66. isotetradecanoyl-Phosphatidylglycerophosphate phosphohydrolase, EC 3.1.3.27
   H2O + Phosphatidylglycerophosphate (12-methyltridecanoyl, iso-C14) => Phosphatidylglycerol (12-methyltridecanoyl, iso-C14) + phosphate  (cytosol)
   Genes: CSGHG_RS10815

67. isopentadecanoyl-CDPdiacylglycerolsn-glycerol-3-phosphate 3-phosphatidyltransferase, EC 2.7.8.5
   CDP-1,2-diisopentadecanoylglycerol (13-methyl-tetradecanoyl, iso-C15) + Glycerol 3-phosphate => CMP + H+ + Phosphatidylglycerophosphate (13-methyltetradecanoyl, iso-C15)  (cytosol)
   Genes: CSGHG_RS03355

68. isopentadecanoyl-Phosphatidylglycerophosphate phosphohydrolase, EC 3.1.3.27
   H2O + Phosphatidylglycerophosphate (13-methyltetradecanoyl, iso-C15) => Phosphatidylglycerol (13-methyltetradecanoyl, iso-C15) + phosphate  (cytosol)
   Genes: CSGHG_RS10815

69. isohexadecanoyl-CDPdiacylglycerolsn-glycerol-3-phosphate 3-phosphatidyltransferase, EC 2.7.8.5
   CDP-1,2-diisohexadecanoylglycerol (14-methyl-pentadecanoyl, iso-C16) + Glycerol 3-phosphate => CMP + H+ + Phosphatidylglycerophosphate (14-methylpentadecanoyl, iso-C16)  (cytosol)
   Genes: CSGHG_RS03355

70. isohexadecanoyl-Phosphatidylglycerophosphate phosphohydrolase, EC 3.1.3.27
   H2O + Phosphatidylglycerophosphate (14-methylpentadecanoyl, iso-C16) => Phosphatidylglycerol (14-methylpentadecanoyl, iso-C16) + phosphate  (cytosol)
   Genes: CSGHG_RS10815

71. Phosphatidylserine syntase (n-C14:0), EC 2.7.8.8
   CDP-1,2-ditetradecanoylglycerol + L-serine => CMP + H+ + phosphatidylserine (ditetradecanoyl, n-C14:0)  (cytosol)
   Genes: CSGHG_RS08965

72. stearoyl-1-acylglycerol-3-phosphate O-acyltransferase, EC 2.3.1.51
   1-octadecanoyl-sn-glycerol 3-phosphate + Stearoyl-CoA (n-C18:0CoA) => CoA + 1,2-dioctadecanoyl-sn-glycerol 3-phosphate  (cytosol)
   Genes: CSGHG_RS07155 or CSGHG_RS17475

73. CDP-diacylglycerol synthetase (n-C18:0), EC 2.7.7.41
   CTP + H+ + 1,2-dioctadecanoyl-sn-glycerol 3-phosphate => CDP-1,2-dioctadecanoylglycerol + Diphosphate  (cytosol)
   Genes: CSGHG_RS03470

74. Phosphatidylserine syntase (n-C18:0), EC 2.7.8.8
   CDP-1,2-dioctadecanoylglycerol + L-serine => CMP + H+ + phosphatidylserine (dioctadecanoyl, n-C18:0)  (cytosol)
   Genes: CSGHG_RS08965

75. Phosphatidylserine decarboxylase (n-C18:0), EC 4.1.1.65
   H+ + phosphatidylserine (dioctadecanoyl, n-C18:0) => CO2 + phosphatidylethanolamine (dioctadecanoyl, n-C18:0)  (cytosol)

76. palmitoyl-1-acylglycerol-3-phosphate O-acyltransferase, EC 2.3.1.51
   1-hexadecanoyl-sn-glycerol 3-phosphate + Palmitoyl-CoA (n-C16:0CoA) => CoA + 1,2-dihexadecanoyl-sn-glycerol 3-phosphate  (cytosol)
   Genes: CSGHG_RS07155 or CSGHG_RS17475

77. CDP-diacylglycerol synthetase (n-C16:0), EC 2.7.7.41
   CTP + H+ + 1,2-dihexadecanoyl-sn-glycerol 3-phosphate => CDP-1,2-dihexadecanoylglycerol + Diphosphate  (cytosol)
   Genes: CSGHG_RS03470

78. Phosphatidylserine syntase (n-C16:0), EC 2.7.8.8
   CDP-1,2-dihexadecanoylglycerol + L-serine => CMP + H+ + phosphatidylserine (dihexadecanoyl, n-C16:0)  (cytosol)
   Genes: CSGHG_RS08965

79. isotetradecanoyl-1-acylglycerol-3-phosphate O-acyltransferase, EC 2.3.1.51
   1-isotetradecanoyl-sn-glycerol 3-phosphate (12-methyl-tridecanoyl, iso-C14) + fa1coa,Iso-C14:0 CoA Isotetradecanoyl-CoA => CoA + H+ + 1,2-diisotetradecanoyl-sn-glycerol 3-phosphate (12-methyl-tridecanoyl, iso-C14)  (cytosol)
   Genes: CSGHG_RS17475 or CSGHG_RS07155

80. isotetradecanoyl-phosphatidate cytidylyltransferase, EC 2.7.7.41
   CTP + H+ + 1,2-diisotetradecanoyl-sn-glycerol 3-phosphate (12-methyl-tridecanoyl, iso-C14) => CDP-1,2-diisotetradecanoylglycerol (12-methyl-tridecanoyl, iso-C14) + Diphosphate  (cytosol)
   Genes: CSGHG_RS03470

81. isotetradecanoyl-CDPdiacylglycerol-serine O-phosphatidyltransferase, EC 2.7.8.8
   CDP-1,2-diisotetradecanoylglycerol (12-methyl-tridecanoyl, iso-C14) + L-serine => CMP + H+ + Phosphatidylserine (12-methyl-tridecanoyl, iso-C14)  (cytosol)
   Genes: CSGHG_RS08965

82. isopentadecanoyl-1-acylglycerol-3-phosphate O-acyltransferase, EC 2.3.1.51
   1-isopentadecanoyl-sn-glycerol 3-phosphate (13-methyl-tetradecanoyl, iso-C15) + fa3coa,Iso-C15:0 CoA Isopentadecanoyl-CoA => CoA + H+ + 1,2-diisopentadecanoyl-sn-glycerol 3-phosphate (13-methyl-tetradecanoyl, iso-C15)  (cytosol)
   Genes: CSGHG_RS07155 or CSGHG_RS17475

83. isopentadecanoyl-phosphatidate cytidylyltransferase, EC 2.7.7.41
   CTP + H+ + 1,2-diisopentadecanoyl-sn-glycerol 3-phosphate (13-methyl-tetradecanoyl, iso-C15) => CDP-1,2-diisopentadecanoylglycerol (13-methyl-tetradecanoyl, iso-C15) + Diphosphate  (cytosol)
   Genes: CSGHG_RS03470

84. isopentadecanoyl-CDPdiacylglycerol-serine O-phosphatidyltransferase, EC 2.7.8.8
   CDP-1,2-diisopentadecanoylglycerol (13-methyl-tetradecanoyl, iso-C15) + L-serine => CMP + H+ + Phosphatidylserine (13-methyl-tetradecanoyl, iso-C15)  (cytosol)
   Genes: CSGHG_RS08965

85. isohexadecanoyl-1-acylglycerol-3-phosphate O-acyltransferase, EC 2.3.1.51
   1-isohexadecanoyl-sn-glycerol 3-phosphate (14-methyl-pentadecanoyl, iso-C16) + fa6coa,Iso-C16:0 CoA Isohexadecanoyl-CoA => CoA + H+ + 1,2-diisohexadecanoyl-sn-glycerol 3-phosphate (14-methyl-pentadecanoyl, iso-C16)  (cytosol)
   Genes: CSGHG_RS17475 or CSGHG_RS07155

86. isohexadecanoyl-phosphatidate cytidylyltransferase, EC 2.7.7.41
   CTP + H+ + 1,2-diisohexadecanoyl-sn-glycerol 3-phosphate (14-methyl-pentadecanoyl, iso-C16) => CDP-1,2-diisohexadecanoylglycerol (14-methyl-pentadecanoyl, iso-C16) + Diphosphate  (cytosol)
   Genes: CSGHG_RS03470

87. isohexadecanoyl-CDPdiacylglycerol-serine O-phosphatidyltransferase, EC 2.7.8.8
   CDP-1,2-diisohexadecanoylglycerol (14-methyl-pentadecanoyl, iso-C16) + L-serine => CMP + H+ + Phosphatidylserine (14-methyl-pentadecanoyl, iso-C16)  (cytosol)
   Genes: CSGHG_RS08965

88. anteisopentadecanoyl-1-acylglycerol-3-phosphate O-acyltransferase, EC 2.3.1.51
   1-anteisopentadecanoyl-sn-glycerol 3-phosphate (12-methyl-tetradecanoyl, anteiso-C15) + fa4coa,Anteiso-C15:0 CoA Anteisopentadecanoyl-CoA => CoA + H+ + 1,2-dianteisopentadecanoyl-sn-glycerol 3-phosphate (12-methyl-tetradecanoyl, anteiso-C15)  (cytosol)
   Genes: CSGHG_RS07155 or CSGHG_RS17475

89. anteisopentadecanoyl-phosphatidate cytidylyltransferase, EC 2.7.7.41
   CTP + H+ + 1,2-dianteisopentadecanoyl-sn-glycerol 3-phosphate (12-methyl-tetradecanoyl, anteiso-C15) => CDP-1,2-dianteisopentadecanoylglycerol (12-methyl-tetradecanoyl, anteiso-C15) + Diphosphate  (cytosol)
   Genes: CSGHG_RS03470

90. anteisopentadecanoyl-CDPdiacylglycerol-serine O-phosphatidyltransferase, EC 2.7.8.8
   CDP-1,2-dianteisopentadecanoylglycerol (12-methyl-tetradecanoyl, anteiso-C15) + L-serine => CMP + H+ + Phosphatidylserine (12-methyl-tetradecanoyl, anteiso-C15)  (cytosol)
   Genes: CSGHG_RS08965

91. CDP-diacylglycerol synthetase (n-C12:0), EC 2.7.7.41
   CTP + H+ + 1,2-didodecanoyl-sn-glycerol 3-phosphate => CDP-1,2-didodecanoylglycerol + Diphosphate  (cytosol)
   Genes: CSGHG_RS03470

92. Phosphatidylserine syntase (n-C12:0), EC 2.7.8.8
   CDP-1,2-didodecanoylglycerol + L-serine => CMP + H+ + phosphatidylserine (didodecanoyl, n-C12:0)  (cytosol)
   Genes: CSGHG_RS08965

93. 1-tetradecanoyl-sn-glycerol 3-phosphate O-acyltransferase (n-C14:0), EC 2.3.1.51
   1-tetradecanoyl-sn-glycerol 3-phosphate + Myristoyl-ACP (n-C14:0ACP) => acyl carrier protein + 1,2-ditetradecanoyl-sn-glycerol 3-phosphate  (cytosol)
   Genes: CSGHG_RS07155 or CSGHG_RS17475

94. 1-tetradec-7-enoyl-sn-glycerol 3-phosphate O-acyltransferase (n-C14:1), EC 2.3.1.51
   1-tetradec-7-enoyl-sn-glycerol 3-phosphate + cis-tetradec-7-enoyl-[acyl-carrier protein] (n-C14:1) => acyl carrier protein + 1,2-ditetradec-7-enoyl-sn-glycerol 3-phosphate  (cytosol)
   Genes: CSGHG_RS07155 or CSGHG_RS17475

95. CDP-diacylglycerol synthetase (n-C14:1), EC 2.7.7.41
   CTP + H+ + 1,2-ditetradec-7-enoyl-sn-glycerol 3-phosphate => CDP-1,2-ditetradec-7-enoylglycerol + Diphosphate  (cytosol)
   Genes: CSGHG_RS03470

96. Phosphatidylserine syntase (n-C14:1), EC 2.7.8.8
   CDP-1,2-ditetradec-7-enoylglycerol + L-serine => CMP + H+ + phosphatidylserine (ditetradec-7-enoyl, n-C14:1)  (cytosol)
   Genes: CSGHG_RS08965

97. 1-hexadecanoyl-sn-glycerol 3-phosphate O-acyltransferase (n-C16:0), EC 2.3.1.51
   1-hexadecanoyl-sn-glycerol 3-phosphate + Palmitoyl-ACP (n-C16:0ACP) => acyl carrier protein + 1,2-dihexadecanoyl-sn-glycerol 3-phosphate  (cytosol)
   Genes: CSGHG_RS07155 or CSGHG_RS17475

98. 1-hexadec-7-enoyl-sn-glycerol 3-phosphate O-acyltransferase (n-C16:1), EC 2.3.1.51
   1-hexadec-9-enoyl-sn-glycerol 3-phosphate + cis-hexadec-9-enoyl-[acyl-carrier protein] (n-C16:1) => acyl carrier protein + 1,2-dihexadec-9-enoyl-sn-glycerol 3-phosphate  (cytosol)
   Genes: CSGHG_RS17475 or CSGHG_RS07155

99. CDP-diacylglycerol synthetase (n-C16:1), EC 2.7.7.41
   CTP + H+ + 1,2-dihexadec-9-enoyl-sn-glycerol 3-phosphate => CDP-1,2-dihexadec-9-enoylglycerol + Diphosphate  (cytosol)
   Genes: CSGHG_RS03470

100. Phosphatidylserine syntase (n-C16:1), EC 2.7.8.8
   CDP-1,2-dihexadec-9-enoylglycerol + L-serine => CMP + H+ + phosphatidylserine (dihexadec-9-enoyl, n-C16:1)  (cytosol)
   Genes: CSGHG_RS08965

101. 1-octadecanoyl-sn-glycerol 3-phosphate O-acyltransferase (n-C18:0), EC 2.3.1.51
   1-octadecanoyl-sn-glycerol 3-phosphate + Octadecanoyl-ACP (n-C18:0ACP) => acyl carrier protein + 1,2-dioctadecanoyl-sn-glycerol 3-phosphate  (cytosol)
   Genes: CSGHG_RS17475 or CSGHG_RS07155

102. 1-octadec-7-enoyl-sn-glycerol 3-phosphate O-acyltransferase (n-C18:1), EC 2.3.1.51
   1-octadec-11-enoyl-sn-glycerol 3-phosphate + cis-octadec-11-enoyl-[acyl-carrier protein] (n-C18:1) => acyl carrier protein + 1,2-dioctadec-11-enoyl-sn-glycerol 3-phosphate  (cytosol)
   Genes: CSGHG_RS17475 or CSGHG_RS07155

103. CDP-diacylglycerol synthetase (n-C18:1), EC 2.7.7.41
   CTP + H+ + 1,2-dioctadec-11-enoyl-sn-glycerol 3-phosphate => CDP-1,2-dioctadec-11-enoylglycerol + Diphosphate  (cytosol)
   Genes: CSGHG_RS03470

104. Phosphatidylserine syntase (n-C18:1), EC 2.7.8.8
   CDP-1,2-dioctadec-11-enoylglycerol + L-serine => CMP + H+ + phosphatidylserine (dioctadec-11-enoyl, n-C18:1)  (cytosol)
   Genes: CSGHG_RS08965

105. apolipoprotein N acyl transferase, EC 2.3.1.-
   Acetyl-CoA + H2O + 2,3,4,5-Tetrahydrodipicolinate <=> N Acetyl L 2 amino 6 oxopimelate + CoA  (cytosol)
   Genes: CSGHG_RS04715

106. diacylglycerol kinase (n-C12:0), EC 2.7.1.107
   1,2-Diacyl-sn-glycerol (didodecanoyl, n-C12:0) + ATP => ADP + H+ + 1,2-didodecanoyl-sn-glycerol 3-phosphate  (cytosol)
   Genes: CSGHG_RS03015

107. diacylglycerol kinase (n-C14:0), EC 2.7.1.107
   1,2-Diacyl-sn-glycerol (ditetradecanoyl, n-C14:0) + ATP => ADP + H+ + 1,2-ditetradecanoyl-sn-glycerol 3-phosphate  (cytosol)
   Genes: CSGHG_RS03015

108. diacylglycerol kinase (n-C14:1), EC 2.7.1.107
   1,2-Diacyl-sn-glycerol (ditetradec-7-enoyl, n-C14:1) + ATP => ADP + H+ + 1,2-ditetradec-7-enoyl-sn-glycerol 3-phosphate  (cytosol)
   Genes: CSGHG_RS03015

109. diacylglycerol kinase (n-C16:0), EC 2.7.1.107
   1,2-Diacyl-sn-glycerol (dihexadecanoyl, n-C16:0) + ATP => ADP + H+ + 1,2-dihexadecanoyl-sn-glycerol 3-phosphate  (cytosol)
   Genes: CSGHG_RS03015

110. diacylglycerol kinase (n-C16:1), EC 2.7.1.107
   1,2-Diacyl-sn-glycerol (dihexadec-9-enoyl, n-C16:1) + ATP => ADP + H+ + 1,2-dihexadec-9-enoyl-sn-glycerol 3-phosphate  (cytosol)
   Genes: CSGHG_RS03015

111. diacylglycerol kinase (n-C18:0), EC 2.7.1.107
   1,2-Diacyl-sn-glycerol (dioctadecanoyl, n-C18:0) + ATP => ADP + H+ + 1,2-dioctadecanoyl-sn-glycerol 3-phosphate  (cytosol)
   Genes: CSGHG_RS03015

112. diacylglycerol kinase (n-C18:1), EC 2.7.1.107
   1,2-Diacyl-sn-glycerol (dioctadec-11-enoyl, n-C18:1) + ATP => ADP + H+ + 1,2-dioctadec-11-enoyl-sn-glycerol 3-phosphate  (cytosol)
   Genes: CSGHG_RS03015

113. Glycerophosphodiester Phosphodiesterase (Glycerophosphocholine), EC 3.1.4.2, 3.1.4.46
   sn-Glycero-3-phosphocholine + H2O => Choline + Glycerol 3-phosphate + H+  (cytosol)
   Genes: CSGHG_RS22180 or CSGHG_RS08310

114. anteisopentadecanoyl-Diacylglycerol kinase, EC 2.7.1.107
   1,2-Dianteisopentadecanoyl-sn-glycerol + ATP => ADP + H+ + 1,2-dianteisopentadecanoyl-sn-glycerol 3-phosphate (12-methyl-tetradecanoyl, anteiso-C15)  (cytosol)
   Genes: CSGHG_RS03015

115. isohexadecanoyl-Diacylglycerol kinase, EC 2.7.1.107
   1,2-Diisohexadecanoyl-sn-glycerol + ATP => ADP + H+ + 1,2-diisohexadecanoyl-sn-glycerol 3-phosphate (14-methyl-pentadecanoyl, iso-C16)  (cytosol)
   Genes: CSGHG_RS03015

116. isopentadecanoyl-Diacylglycerol kinase, EC 2.7.1.107
   1,2-Diisopentadecanoyl-sn-glycerol + ATP => ADP + H+ + 1,2-diisopentadecanoyl-sn-glycerol 3-phosphate (13-methyl-tetradecanoyl, iso-C15)  (cytosol)
   Genes: CSGHG_RS03015

117. isotetradecanoyl-Diacylglycerol kinase, EC 2.7.1.107
   1,2-Diisotetradecanoyl-sn-glycerol + ATP => ADP + H+ + 1,2-diisotetradecanoyl-sn-glycerol 3-phosphate (12-methyl-tridecanoyl, iso-C14)  (cytosol)
   Genes: CSGHG_RS03015

118. Lysophospholipase L1 (2-acylglycerophosphotidate, n-C12:0), EC 3.1.1.5
   1-acyl-sn-glycerol 3-phosphate(2-) + H2O => laurate + Glycerol 3-phosphate + H+  (cytosol)
   Genes: CSGHG_RS07210

119. Lysophospholipase L1 (2-acylglycerophosphotidate, n-C14:0), EC 3.1.1.5
   1-tetradecanoyl-sn-glycerol 3-phosphate + H2O => Glycerol 3-phosphate + H+ + tetradecanoate (n-C14:0)  (cytosol)
   Genes: CSGHG_RS07210

120. Lysophospholipase L1 (2-acylglycerophosphotidate, n-C14:1), EC 3.1.1.5
   1-tetradec-7-enoyl-sn-glycerol 3-phosphate + H2O => Glycerol 3-phosphate + H+ + tetradecenoate (n-C14:1)  (cytosol)
   Genes: CSGHG_RS07210

121. Lysophospholipase L1 (2-acylglycerophosphotidate, n-C16:0), EC 3.1.1.5
   1-hexadecanoyl-sn-glycerol 3-phosphate + H2O => Glycerol 3-phosphate + H+ + Hexadecanoate (n-C16:0)  (cytosol)
   Genes: CSGHG_RS07210

122. Lysophospholipase L1 (2-acylglycerophosphotidate, n-C16:1), EC 3.1.1.5
   1-hexadec-9-enoyl-sn-glycerol 3-phosphate + H2O => Glycerol 3-phosphate + H+ + Hexadecenoate (n-C16:1)  (cytosol)
   Genes: CSGHG_RS07210

123. Lysophospholipase L1 (2-acylglycerophosphotidate, n-C18:0), EC 3.1.1.5
   1-octadecanoyl-sn-glycerol 3-phosphate + H2O => Glycerol 3-phosphate + H+ + octadecanoate (n-C18:0)  (cytosol)
   Genes: CSGHG_RS07210

124. Lysophospholipase L1 (2-acylglycerophosphotidate, n-C18:1), EC 3.1.1.5
   1-octadec-11-enoyl-sn-glycerol 3-phosphate + H2O => Glycerol 3-phosphate + H+ + octadecenoate (n-C18:1)  (cytosol)
   Genes: CSGHG_RS07210

125. Lysophospholipase L1 (2-acylglycerophosphoethanolamine, n-C12:0), EC 3.1.1.5
   1-Acyl-sn-glycero-3-phosphoethanolamine (n-C12:0) + H2O => laurate + sn-Glycero-3-phosphoethanolamine + H+  (cytosol)
   Genes: CSGHG_RS07210

126. Glycerophosphodiester phosphodiesterase (Glycerophosphoethanolamine), EC 3.1.4.46
   sn-Glycero-3-phosphoethanolamine + H2O => Ethanolamine + Glycerol 3-phosphate + H+  (cytosol)
   Genes: CSGHG_RS08310 or CSGHG_RS22180

127. Lysophospholipase L1 (2-acylglycerophosphoethanolamine, n-C14:0), EC 3.1.1.5
   1-Acyl-sn-glycero-3-phosphoethanolamine (n-C14:0) + H2O => sn-Glycero-3-phosphoethanolamine + H+ + tetradecanoate (n-C14:0)  (cytosol)
   Genes: CSGHG_RS07210

128. Lysophospholipase L1 (2-acylglycerophosphoethanolamine, n-C14:1), EC 3.1.1.5
   1-Acyl-sn-glycero-3-phosphoethanolamine (n-C14:1) + H2O => sn-Glycero-3-phosphoethanolamine + H+ + tetradecenoate (n-C14:1)  (cytosol)
   Genes: CSGHG_RS07210

129. Lysophospholipase L1 (2-acylglycerophosphoethanolamine, n-C16:0), EC 3.1.1.5
   1-Acyl-sn-glycero-3-phosphoethanolamine (n-C16:0) + H2O => sn-Glycero-3-phosphoethanolamine + H+ + Hexadecanoate (n-C16:0)  (cytosol)
   Genes: CSGHG_RS07210

130. Lysophospholipase L1 (2-acylglycerophosphoethanolamine, n-C16:1), EC 3.1.1.5
   1-Acyl-sn-glycero-3-phosphoethanolamine (n-C16:1) + H2O => sn-Glycero-3-phosphoethanolamine + H+ + Hexadecenoate (n-C16:1)  (cytosol)
   Genes: CSGHG_RS07210

131. Lysophospholipase L1 (2-acylglycerophosphoethanolamine, n-C18:0), EC 3.1.1.5
   1-Acyl-sn-glycero-3-phosphoethanolamine (n-C18:0) + H2O => sn-Glycero-3-phosphoethanolamine + H+ + octadecanoate (n-C18:0)  (cytosol)
   Genes: CSGHG_RS07210

132. Lysophospholipase L1 (2-acylglycerophosphoethanolamine, n-C18:1), EC 3.1.1.5
   1-Acyl-sn-glycero-3-phosphoethanolamine (n-C18:1) + H2O => sn-Glycero-3-phosphoethanolamine + H+ + octadecenoate (n-C18:1)  (cytosol)
   Genes: CSGHG_RS07210

133. Lysophospholipase L1 (2-acylglycerophosphoglycerol, n-C12:0), EC 3.1.1.5
   1-Acyl-sn-glycero-3-phosphoglycerol (n-C12:0) + H2O => laurate + Glycerophosphoglycerol + H+  (cytosol)
   Genes: CSGHG_RS07210

134. Glycerophosphodiester phosphodiesterase (Glycerophosphoglycerol), EC 3.1.4.46
   Glycerophosphoglycerol + H2O => Glycerol 3-phosphate + Glycerol + H+  (cytosol)
   Genes: CSGHG_RS22180 or CSGHG_RS08310

135. Lysophospholipase L1 (2-acylglycerophosphoglycerol, n-C14:0), EC 3.1.1.5
   1-Acyl-sn-glycero-3-phosphoglycerol (n-C14:0) + H2O => Glycerophosphoglycerol + H+ + tetradecanoate (n-C14:0)  (cytosol)
   Genes: CSGHG_RS07210

136. Lysophospholipase L1 (2-acylglycerophosphoglycerol, n-C14:1), EC 3.1.1.5
   1-Acyl-sn-glycero-3-phosphoglycerol (n-C14:1) + H2O => Glycerophosphoglycerol + H+ + tetradecenoate (n-C14:1)  (cytosol)
   Genes: CSGHG_RS07210

137. Lysophospholipase L1 (2-acylglycerophosphoglycerol, n-C16:0), EC 3.1.1.5
   1-Acyl-sn-glycero-3-phosphoglycerol (n-C16:0) + H2O => Glycerophosphoglycerol + H+ + Hexadecanoate (n-C16:0)  (cytosol)
   Genes: CSGHG_RS07210

138. Lysophospholipase L1 (2-acylglycerophosphoglycerol, n-C16:1), EC 3.1.1.5
   1-Acyl-sn-glycero-3-phosphoglycerol (n-C16:1) + H2O => Glycerophosphoglycerol + H+ + Hexadecenoate (n-C16:1)  (cytosol)
   Genes: CSGHG_RS07210

139. Lysophospholipase L1 (2-acylglycerophosphoglycerol, n-C18:0), EC 3.1.1.5
   1-Acyl-sn-glycero-3-phosphoglycerol (n-C18:0) + H2O => Glycerophosphoglycerol + H+ + octadecanoate (n-C18:0)  (cytosol)
   Genes: CSGHG_RS07210

140. Lysophospholipase L1 (2-acylglycerophosphoglycerol, n-C18:1), EC 3.1.1.5
   1-Acyl-sn-glycero-3-phosphoglycerol (n-C18:1) + H2O => Glycerophosphoglycerol + H+ + octadecenoate (n-C18:1)  (cytosol)
   Genes: CSGHG_RS07210

141. Lysophospholipase L2 (2-acylglycerophosphotidate, n-C12:0), EC 3.1.1.5
   2-dodecanoyl-sn-glycerol 3-phosphate + H2O => laurate + Glycerol 3-phosphate + 2 H+  (cytosol)
   Genes: CSGHG_RS07210

142. Lysophospholipase L2 (2-acylglycerophosphotidate, n-C14:0), EC 3.1.1.5
   2-tetradecanoyl-sn-glycerol 3-phosphate + H2O => Glycerol 3-phosphate + 2 H+ + tetradecanoate (n-C14:0)  (cytosol)
   Genes: CSGHG_RS07210

143. Lysophospholipase L2 (2-acylglycerophosphotidate, n-C14:1), EC 3.1.1.5
   2-tetradec-7-enoyl-sn-glycerol 3-phosphate + H2O => Glycerol 3-phosphate + 2 H+ + tetradecenoate (n-C14:1)  (cytosol)
   Genes: CSGHG_RS07210

144. Lysophospholipase L2 (2-acylglycerophosphotidate, n-C16:0), EC 3.1.1.5
   2-hexadecanoyl-sn-glycerol 3-phosphate + H2O => Glycerol 3-phosphate + 2 H+ + Hexadecanoate (n-C16:0)  (cytosol)
   Genes: CSGHG_RS07210

145. Lysophospholipase L2 (2-acylglycerophosphotidate, n-C16:1), EC 3.1.1.5
   2-hexadec-9-enoyl-sn-glycerol 3-phosphate + H2O => Glycerol 3-phosphate + 2 H+ + Hexadecenoate (n-C16:1)  (cytosol)
   Genes: CSGHG_RS07210

146. Lysophospholipase L2 (2-acylglycerophosphotidate, n-C18:0), EC 3.1.1.5
   2-octadecanoyl-sn-glycerol 3-phosphate + H2O => Glycerol 3-phosphate + 2 H+ + octadecanoate (n-C18:0)  (cytosol)
   Genes: CSGHG_RS07210

147. Lysophospholipase L2 (2-acylglycerophosphotidate, n-C18:1), EC 3.1.1.5
   2-octadec-11-enoyl-sn-glycerol 3-phosphate + H2O => Glycerol 3-phosphate + 2 H+ + octadecenoate (n-C18:1)  (cytosol)
   Genes: CSGHG_RS07210

148. Lysophospholipase L2 (2-acylglycerophosphoethanolamine, n-C12:0), EC 3.1.1.5
   2-Acyl-sn-glycero-3-phosphoethanolamine (n-C12:0) + H2O => laurate + sn-Glycero-3-phosphoethanolamine + H+  (cytosol)
   Genes: CSGHG_RS07210

149. Lysophospholipase L2 (2-acylglycerophosphoethanolamine, n-C14:0), EC 3.1.1.5
   2-Acyl-sn-glycero-3-phosphoethanolamine (n-C14:0) + H2O => sn-Glycero-3-phosphoethanolamine + H+ + tetradecanoate (n-C14:0)  (cytosol)
   Genes: CSGHG_RS07210

150. Lysophospholipase L2 (2-acylglycerophosphoethanolamine, n-C14:1), EC 3.1.1.5
   2-Acyl-sn-glycero-3-phosphoethanolamine (n-C14:1) + H2O => sn-Glycero-3-phosphoethanolamine + H+ + tetradecenoate (n-C14:1)  (cytosol)
   Genes: CSGHG_RS07210

151. Lysophospholipase L2 (2-acylglycerophosphoethanolamine, n-C16:0), EC 3.1.1.5
   2-Acyl-sn-glycero-3-phosphoethanolamine (n-C16:0) + H2O => sn-Glycero-3-phosphoethanolamine + H+ + Hexadecanoate (n-C16:0)  (cytosol)
   Genes: CSGHG_RS07210

152. Lysophospholipase L2 (2-acylglycerophosphoethanolamine, n-C16:1), EC 3.1.1.5
   2-Acyl-sn-glycero-3-phosphoethanolamine (n-C16:1) + H2O => sn-Glycero-3-phosphoethanolamine + H+ + Hexadecenoate (n-C16:1)  (cytosol)
   Genes: CSGHG_RS07210

153. Lysophospholipase L2 (2-acylglycerophosphoethanolamine, n-C18:0), EC 3.1.1.5
   2-Acyl-sn-glycero-3-phosphoethanolamine (n-C18:0) + H2O => sn-Glycero-3-phosphoethanolamine + H+ + octadecanoate (n-C18:0)  (cytosol)
   Genes: CSGHG_RS07210

154. Lysophospholipase L2 (2-acylglycerophosphoethanolamine, n-C18:1), EC 3.1.1.5
   2-Acyl-sn-glycero-3-phosphoethanolamine (n-C18:1) + H2O => sn-Glycero-3-phosphoethanolamine + H+ + octadecenoate (n-C18:1)  (cytosol)
   Genes: CSGHG_RS07210

155. Lysophospholipase L2 (2-acylglycerophosphoglycerol, n-C12:0), EC 3.1.1.5
   2-Acyl-sn-glycero-3-phosphoglycerol (n-C12:0) + H2O => laurate + Glycerophosphoglycerol + H+  (cytosol)
   Genes: CSGHG_RS07210

156. Lysophospholipase L2 (2-acylglycerophosphoglycerol, n-C14:0), EC 3.1.1.5
   2-Acyl-sn-glycero-3-phosphoglycerol (n-C14:0) + H2O => Glycerophosphoglycerol + H+ + tetradecanoate (n-C14:0)  (cytosol)
   Genes: CSGHG_RS07210

157. Lysophospholipase L2 (2-acylglycerophosphoglycerol, n-C14:1), EC 3.1.1.5
   2-Acyl-sn-glycero-3-phosphoglycerol (n-C14:1) + H2O => Glycerophosphoglycerol + H+ + tetradecenoate (n-C14:1)  (cytosol)
   Genes: CSGHG_RS07210

158. Lysophospholipase L2 (2-acylglycerophosphoglycerol, n-C16:0), EC 3.1.1.5
   2-Acyl-sn-glycero-3-phosphoglycerol (n-C16:0) + H2O => Glycerophosphoglycerol + H+ + Hexadecanoate (n-C16:0)  (cytosol)
   Genes: CSGHG_RS07210

159. Lysophospholipase L2 (2-acylglycerophosphoglycerol, n-C16:1), EC 3.1.1.5
   2-Acyl-sn-glycero-3-phosphoglycerol (n-C16:1) + H2O => Glycerophosphoglycerol + H+ + Hexadecenoate (n-C16:1)  (cytosol)
   Genes: CSGHG_RS07210

160. Lysophospholipase L2 (2-acylglycerophosphoglycerol, n-C18:0), EC 3.1.1.5
   2-Acyl-sn-glycero-3-phosphoglycerol (n-C18:0) + H2O => Glycerophosphoglycerol + H+ + octadecanoate (n-C18:0)  (cytosol)
   Genes: CSGHG_RS07210

161. Lysophospholipase L2 (2-acylglycerophosphoglycerol, n-C18:1), EC 3.1.1.5
   2-Acyl-sn-glycero-3-phosphoglycerol (n-C18:1) + H2O => Glycerophosphoglycerol + H+ + octadecenoate (n-C18:1)  (cytosol)
   Genes: CSGHG_RS07210

Genes: CSGHG_RS17185, CSGHG_RS17475, CSGHG_RS07155, CSGHG_RS04715, CSGHG_RS17950, CSGHG_RS07955, CSGHG_RS03015, CSGHG_RS03470, CSGHG_RS03880, CSGHG_RS17015, CSGHG_RS22180, CSGHG_RS08310, CSGHG_RS07210, CSGHG_RS10815, CSGHG_RS03355, CSGHG_RS08965

Subsystem: Glycerophospholipid metabolism